A KEGG organism pathway
Organism: Rubrobacter tropicus (Prokaryotes > Bacteria > Actinomycetota > Rubrobacter)
Projected from a reference pathway through KEGG orthologs, so not all of it need apply to this organism.

[Genes]
  GBA63_05120: D-alanine--D-alanine ligase [K01921; EC 6.3.2.4]
  GBA63_16665: D-alanine--D-alanine ligase [K01921; EC 6.3.2.4]
  alr (GBA63_06240): alanine racemase [K01775; EC 5.1.1.1]
  GBA63_10755: hypothetical protein [K02563; EC 2.4.1.227]
  GBA63_16775: D-alanyl-D-alanine carboxypeptidase family protein [K07260; EC 3.4.17.14]

The pathway described above: Vancomycin resistance - Rubrobacter tropicus
KEGG pathway rub01502
Class: Human Diseases > Drug resistance: antimicrobial
